Organism: Gossypium hirsutum
Source: MapMan bin assignment (PLAZA 5.0)

Isoflavone synthase (8):
Gohir.A01G194900, Gohir.A01G195000, Gohir.A09G126100, Gohir.A13G120300, Gohir.D01G185100, Gohir.D01G185200, Gohir.D09G122800, Gohir.D13G126200

2-hydroxyisoflavanone dehydratase (2):
Gohir.A09G214000, Gohir.D09G216500

MapMan bin: Secondary metabolism > phenolics > flavonoid biosynthesis > isoflavonoids
Identifier: 9.2.2.9
Parent bin: Secondary metabolism > phenolics > flavonoid biosynthesis
Child terms with annotated genes: Secondary metabolism > phenolics > flavonoid biosynthesis > isoflavonoids > isoflavone synthase (8); Secondary metabolism > phenolics > flavonoid biosynthesis > isoflavonoids > 2-hydroxyisoflavanone dehydratase (2)
